Virion - Flavivirus and Alphavirus - Panthera leo (lion)
KEGG pathway plez03264
Organism: Panthera leo (lion) (Eukaryotes > Animals > Mammals > Carnivora)
Genes are placed on KEGG's reference pathway by orthology. The organism may not use every step.
Class: Genetic Information Processing > Information processing in viruses

## Genes
  TYRO3 (122222160): TYRO3 protein tyrosine kinase 3 [K05116; EC 2.7.10.1]
  CD209 (122213290): C-type lectin domain family 4 member L/M [K06563]
